Organism: Plectosphaerella cucumerina. Proteins placed by automatic annotation (unreviewed entries).

Sub-pathway: protoheme from protoporphyrin-IX
Step 1 of 1: protoporphyrin ferrochelatase (EC 4.98.1.1). Genes: B0T11DRAFT_288988 (A0A8K0T5E0)
  heme b + 2 H(+) = protoporphyrin IX + Fe(2+) [RHEA:22584]

Pathway: protoheme biosynthesis (porphyrin-containing compound metabolism) in Plectosphaerella cucumerina.
